Organism: Macaca mulatta

Receptors in cell-cell communication lists:
- CSF1R: listed by ConnectomeDB2025; inferred from the human pair; PMID 2408759, 8355686

Ligand: CSF1